Organism: Zea mays
Source: MapMan bin assignment (PLAZA 5.0)

Genes assigned to this bin (3):
- LOC100192004 (uncharacterized LOC100192004)
- LOC100273420 (farnesyl diphosphate synthase3)
- LOC541903 (farnesyl pyrophosphate synthase 1)

MapMan bin: Secondary metabolism > terpenoids > isoprenyl diphosphate biosynthesis > farnesyl diphosphate synthase
Identifier: 9.1.3.2
Parent bin: Secondary metabolism > terpenoids > isoprenyl diphosphate biosynthesis
